# vitamin D signaling pathway

Organism: Ictidomys tridecemlineatus
Source: Rat Genome Database Pathway Ontology annotations
Evidence codes: ISO sequence orthology

The active vitamin D metabolite plays important roles in cell growth and differentiation and in immunity. Its receptor is a transcription factor nuclear receptor.

Genes annotated directly (1):
- Ncoa6 (nuclear receptor coactivator 6): ISO PMID:10866662

Identifier: PW:0001013
Parent terms: is a transcription factor mediated signaling pathway; is a vitamin and vitamin metabolites signaling pathway; is a transcription pathway via transcription factor mediated signaling
